Galactose metabolism in Actinomadura physcomitrii

Class: Carbohydrate metabolism. Proteins placed by automatic annotation (unreviewed entries).

Member: UDP-glucose--hexose-1-phosphate uridylyltransferase (EC 2.7.7.12). Genes: galT (F8568_010090, A0A6I4MA97)
  alpha-D-galactose 1-phosphate + UDP-alpha-D-glucose = alpha-D-glucose 1-phosphate + UDP-alpha-D-galactose [RHEA:13989]
Member: UDP-glucose 4-epimerase (EC 5.1.3.2). Genes: galE (F8568_000155, A0A6I4M4N1), galE (F8568_039530, A0A6I4MQR7)
  UDP-alpha-D-glucose = UDP-alpha-D-galactose [RHEA:22168]
